Organism: Rattus norvegicus (translated from human by orthology)

Regulation collected from pathway and interaction resources:
Phosphorylation at Ser3 by A6J0H7 [HPRD, KEA, PhosphoSite, SIGNOR, phosphoELM; PMID 12684437, 19413330, 19651622, 20068231, 8824278, 9655398, 17081983]; Tesk1 [SIGNOR; PMID 11418599]; Tesk2 [SIGNOR; PMID 11418599]

Target: Cfl2
Identifier: M0RC65